A KEGG organism pathway
Organism: Pseudomonas tohonis (Prokaryotes > Bacteria > other Gammaproteobacteria > Pseudomonas)
Genes are placed on KEGG's reference pathway by orthology. The organism may not use every step.

## Reaction sequence 1
1) L-Glutamate => L-Glutamyl-tRNA(Glu). tRNA(Glu) + L-Glutamate + ATP <=> L-Glutamyl-tRNA(Glu) + Diphosphate + AMP (R05578, EC 6.1.1.17). Catalysed by glutamyl-tRNA synthetase: gltX (TUM18999_16900).
2) L-Glutamyl-tRNA(Glu) => (S)-4-Amino-5-oxopentanoate. L-Glutamyl-tRNA(Glu) + NADPH + H+ <=> (S)-4-Amino-5-oxopentanoate + tRNA(Glu) + NADP+ (R04109, EC 1.2.1.70). Catalysed by glutamyl-tRNA reductase: hemA (TUM18999_51520).
3) (S)-4-Amino-5-oxopentanoate => 5-Aminolevulinate. 5-Aminolevulinate <=> (S)-4-Amino-5-oxopentanoate (R02272, EC 5.4.3.8). Catalysed by glutamate-1-semialdehyde 2,1-aminomutase: TUM18999_60870, hemL (TUM18999_09880).
4) 5-Aminolevulinate => Porphobilinogen. 2 5-Aminolevulinate <=> Porphobilinogen + 2 H2O (R00036, EC 4.2.1.24). Catalysed by porphobilinogen synthase: TUM18999_03720.
5) Porphobilinogen => Hydroxymethylbilane. 4 Porphobilinogen + H2O <=> Hydroxymethylbilane + 4 Ammonia (R00084, EC 2.5.1.61). Catalysed by hydroxymethylbilane synthase: hemC (TUM18999_03480).
6) Hydroxymethylbilane => Uroporphyrinogen III. Hydroxymethylbilane <=> Uroporphyrinogen III + H2O (R03165, EC 4.2.1.75). Catalysed by uroporphyrinogen-III synthase: hemD (TUM18999_03490).
7) Uroporphyrinogen III => Coproporphyrinogen III. Uroporphyrinogen III <=> Coproporphyrinogen III + 4 CO2 (R03197, EC 4.1.1.37). Catalysed by uroporphyrinogen decarboxylase: hemE (TUM18999_56040).
8) Coproporphyrinogen III => Protoporphyrinogen IX. Coproporphyrinogen III + Oxygen <=> Protoporphyrinogen IX + 2 CO2 + 2 H2O (R03220, EC 1.3.3.3). Catalysed by coproporphyrinogen III oxidase: hemF (TUM18999_00230). Alternatively: Coproporphyrinogen III + 2 S-Adenosyl-L-methionine <=> Protoporphyrinogen IX + 2 CO2 + 2 L-Methionine + 2 5'-Deoxyadenosine (R06895, EC 1.3.98.3). Catalysed by oxygen-independent coproporphyrinogen III oxidase: hemN (TUM18999_37570).
9) Protoporphyrinogen IX => Protoporphyrin. Protoporphyrinogen IX + 3 Acceptor <=> Protoporphyrin + 3 Reduced acceptor (R12605, EC 1.3.99.-). Catalysed by protoporphyrinogen IX oxidase: TUM18999_07810.
10) Protoporphyrin => Heme. Protoporphyrin + Fe2+ <=> Heme + 2 H+ (R00310, EC 4.98.1.1). Catalysed by protoporphyrin/coproporphyrin ferrochelatase: hemH (TUM18999_51340).

## Reaction sequence 2
1) Cob(II)yrinate a,c diamide => Adenosyl cobyrinate a,c diamide. 2 ATP + 2 Cob(II)yrinate a,c diamide + [Reduced NADPH---hemoprotein reductase] <=> 2 Triphosphate + 2 Adenosyl cobyrinate a,c diamide + [Oxidized NADPH---hemoprotein reductase] (R12184, EC 2.5.1.17). Catalysed by cob(I)alamin adenosyltransferase: TUM18999_13540; cob(I)alamin adenosyltransferase: cobO (TUM18999_41260).
2) Adenosyl cobyrinate a,c diamide => Adenosyl cobyrinate hexaamide. Adenosyl cobyrinate a,c diamide + 4 L-Glutamine + 4 ATP + 4 H2O <=> Adenosyl cobyrinate hexaamide + 4 L-Glutamate + 4 Orthophosphate + 4 ADP (R05225, EC 6.3.5.10). Catalysed by adenosylcobyric acid synthase: cobQ (TUM18999_41210).
3) Adenosyl cobyrinate hexaamide => Adenosyl cobinamide. ATP + Adenosyl cobyrinate hexaamide + (R)-1-Aminopropan-2-ol <=> ADP + Orthophosphate + Adenosyl cobinamide (R07302, EC 6.3.1.10). Catalysed by cobalamin biosynthesis protein CobC: cobC (TUM18999_41220); adenosylcobinamide-phosphate synthase: cobD (TUM18999_41230).
4) Adenosyl cobinamide => Adenosyl cobinamide phosphate. Adenosyl cobinamide + ATP <=> Adenosyl cobinamide phosphate + ADP (R05221, EC 2.7.1.156). Catalysed by adenosylcobinamide kinase / adenosylcobinamide-phosphate guanylyltransferase: cobP (TUM18999_41200). Alternatively: Adenosyl cobinamide + GTP <=> Adenosyl cobinamide phosphate + GDP (R06558, EC 2.7.1.156). Catalysed by adenosylcobinamide kinase / adenosylcobinamide-phosphate guanylyltransferase: cobP.
- Alternative to steps 3-4: Adenosyl cobyrinate hexaamide => Adenosyl cobinamide phosphate. Adenosyl cobyrinate hexaamide + D-1-Aminopropan-2-ol O-phosphate + ATP <=> Adenosyl cobinamide phosphate + ADP + Orthophosphate (R06529, EC 6.3.1.10). Catalysed by cobalamin biosynthesis protein CobC: cobC; adenosylcobinamide-phosphate synthase: cobD.
5) Adenosyl cobinamide phosphate => Adenosine-GDP-cobinamide. Adenosyl cobinamide phosphate + GTP <=> Adenosine-GDP-cobinamide + Diphosphate (R05222, EC 2.7.7.62). Catalysed by adenosylcobinamide kinase / adenosylcobinamide-phosphate guanylyltransferase: cobP.
6) New starting compound: Dimethylbenzimidazole => N1-(5-Phospho-alpha-D-ribosyl)-5,6-dimethylbenzimidazole. Nicotinate D-ribonucleotide + Dimethylbenzimidazole <=> Nicotinate + N1-(5-Phospho-alpha-D-ribosyl)-5,6-dimethylbenzimidazole + H+ (R04148, EC 2.4.2.21). Catalysed by nicotinate-nucleotide--dimethylbenzimidazole phosphoribosyltransferase: cobT (TUM18999_41190).
7) N1-(5-Phospho-alpha-D-ribosyl)-5,6-dimethylbenzimidazole => alpha-Ribazole. N1-(5-Phospho-alpha-D-ribosyl)-5,6-dimethylbenzimidazole + H2O <=> alpha-Ribazole + Orthophosphate (R04594, EC 3.1.3.73). Catalysed by alpha-ribazole phosphatase: TUM18999_41180.
8) Adenosine-GDP-cobinamide + alpha-Ribazole => Cobamide coenzyme. Cobamide coenzyme + GMP <=> Adenosine-GDP-cobinamide + alpha-Ribazole (R05223, EC 2.7.8.26). Catalysed by adenosylcobinamide-GDP ribazoletransferase: cobS (TUM18999_41170).

## Reaction sequence 3
1) L-Glutamyl-tRNA(Glu) => (S)-4-Amino-5-oxopentanoate. Reaction R04109 (hemA), as in step 2 of reaction sequence 1.
2) (S)-4-Amino-5-oxopentanoate => 5-Aminolevulinate. Reaction R02272 (TUM18999_60870, hemL), as in step 3 of reaction sequence 1.
3) 5-Aminolevulinate => Porphobilinogen. Reaction R00036 (TUM18999_03720), as in step 4 of reaction sequence 1.
4) Porphobilinogen => Hydroxymethylbilane. Reaction R00084 (hemC), as in step 5 of reaction sequence 1.
5) Hydroxymethylbilane => Uroporphyrinogen III. Reaction R03165 (hemD), as in step 6 of reaction sequence 1.
6) Uroporphyrinogen III => Precorrin 2. 2 S-Adenosyl-L-methionine + Uroporphyrinogen III <=> 2 S-Adenosyl-L-homocysteine + Precorrin 2 (R03194, EC 2.1.1.107). Catalysed by uroporphyrin-III C-methyltransferase / precorrin-2 dehydrogenase / sirohydrochlorin ferrochelatase: cysG (TUM18999_26420); uroporphyrin-III C-methyltransferase: TUM18999_19830; uroporphyrin-III C-methyltransferase: TUM18999_03500.
7) Precorrin 2 => Sirohydrochlorin. Precorrin 2 + NAD+ <=> Sirohydrochlorin + NADH + H+ (R03947, EC 1.3.1.76). Catalysed by uroporphyrin-III C-methyltransferase / precorrin-2 dehydrogenase / sirohydrochlorin ferrochelatase: cysG.
8) Sirohydrochlorin => Siroheme. Siroheme + 2 H+ <=> Fe2+ + Sirohydrochlorin (R02864, EC 4.99.1.4). Catalysed by uroporphyrin-III C-methyltransferase / precorrin-2 dehydrogenase / sirohydrochlorin ferrochelatase: cysG.

## Reaction sequence 4 (genes listed for only part of it)
1) Uroporphyrinogen III => Precorrin 2. Reaction R03194 (cysG, TUM18999_19830, TUM18999_03500), as in step 6 of reaction sequence 3.
2) Precorrin 2 => Sirohydrochlorin. Reaction R03947 (cysG), as in step 7 of reaction sequence 3.
3) Sirohydrochlorin => Cobalt-sirohydrochlorin. Reaction R05807. No gene is listed for this step.
4) Cobalt-sirohydrochlorin => Cobalt-factor III. Cobalt-sirohydrochlorin + S-Adenosyl-L-methionine <=> Cobalt-factor III + S-Adenosyl-L-homocysteine (R05808, EC 2.1.1.151). Catalysed by precorrin-2/cobalt-factor-2 C20-methyltransferase: cobI (TUM18999_08420).
5) Cobalt-factor III => Cobalt-precorrin 4. S-Adenosyl-L-methionine + Cobalt-factor III + Reduced acceptor <=> S-Adenosyl-L-homocysteine + Cobalt-precorrin 4 + Acceptor (R11580, EC 2.1.1.272). Catalysed by cobalt-precorrin 5A hydrolase / cobalt-factor III methyltransferase / precorrin-3B C17-methyltransferase: cobJ (TUM18999_08410).
6) Cobalt-precorrin 4 => Cobalt-precorrin 5A. Cobalt-precorrin 4 + S-Adenosyl-L-methionine <=> Cobalt-precorrin 5A + S-Adenosyl-L-homocysteine (R05810, EC 2.1.1.271). Catalysed by precorrin-4/cobalt-precorrin-4 C11-methyltransferase: cobM (TUM18999_08600).
7) Cobalt-precorrin 5A => Cobalt-precorrin 5B. Cobalt-precorrin 5A + H2O <=> Cobalt-precorrin 5B + Acetaldehyde (R07772, EC 3.7.1.12). Catalysed by cobalt-precorrin 5A hydrolase: TUM18999_08590; cobalt-precorrin 5A hydrolase / cobalt-factor III methyltransferase / precorrin-3B C17-methyltransferase: cobJ.
8) Cobalt-precorrin 5B => Cobalt-precorrin 6. Cobalt-precorrin 5B + S-Adenosyl-L-methionine <=> Cobalt-precorrin 6 + S-Adenosyl-L-homocysteine (R07773, EC 2.1.1.195). Catalysed by cobalt-precorrin-5B (C1)-methyltransferase: cbiD (TUM18999_08460).
9) Cobalt-precorrin 6 => Cobalt-dihydro-precorrin 6. Cobalt-precorrin 6 + NADH + H+ <=> Cobalt-dihydro-precorrin 6 + NAD+ (R05812, EC 1.3.1.106). Catalysed by precorrin-6A/cobalt-precorrin-6A reductase: TUM18999_08470.
10) Cobalt-dihydro-precorrin 6 => Cobalt-precorrin 7. Cobalt-dihydro-precorrin 6 + S-Adenosyl-L-methionine <=> Cobalt-precorrin 7 + S-Adenosyl-L-homocysteine + CO2 (R07774, EC 2.1.1.196). Catalysed by precorrin-6B C5,15-methyltransferase / cobalt-precorrin-6B C5,C15-methyltransferase: cobL (TUM18999_08450).
11) Cobalt-precorrin 7 => Cobalt-precorrin 8. Cobalt-precorrin 7 + S-Adenosyl-L-methionine <=> Cobalt-precorrin 8 + S-Adenosyl-L-homocysteine (R07775, EC 2.1.1.289). Catalysed by precorrin-6B C5,15-methyltransferase / cobalt-precorrin-6B C5,C15-methyltransferase: cobL.
12) Cobalt-precorrin 8 <=> Cobyrinate (R05814, EC 5.4.99.60). Catalysed by precorrin-8X/cobalt-precorrin-8 methylmutase: cobH (TUM18999_08430).
13) Cobyrinate => Cob(II)yrinate a,c diamide. Cobyrinate + 2 L-Glutamine + 2 ATP + 2 H2O <=> Cob(II)yrinate a,c diamide + 2 L-Glutamate + 2 ADP + 2 Orthophosphate (R05815, EC 6.3.5.11). Catalysed by cobyrinic acid a,c-diamide synthase: cobB (TUM18999_41250).

## Reaction sequence 5 (genes listed for only part of it)
1) Uroporphyrinogen III => Precorrin 2. Reaction R03194 (cysG, TUM18999_19830, TUM18999_03500), as in step 6 of reaction sequence 3.
2) Precorrin 2 => Precorrin 3A. S-Adenosyl-L-methionine + Precorrin 2 <=> S-Adenosyl-L-homocysteine + Precorrin 3A + H+ (R03948, EC 2.1.1.130). Catalysed by precorrin-2/cobalt-factor-2 C20-methyltransferase: cobI.
3) Precorrin 3A => Precorrin 3B. Precorrin 3A + Oxygen + NADH + H+ <=> Precorrin 3B + NAD+ + H2O (R05217, EC 1.14.13.83). Catalysed by precorrin-3B synthase: TUM18999_08440.
4) Precorrin 3B => Precorrin 4. S-Adenosyl-L-methionine + Precorrin 3B <=> S-Adenosyl-L-homocysteine + Precorrin 4 (R05180, EC 2.1.1.131). Catalysed by cobalt-precorrin 5A hydrolase / cobalt-factor III methyltransferase / precorrin-3B C17-methyltransferase: cobJ.
5) Precorrin 4 => Precorrin 5. S-Adenosyl-L-methionine + Precorrin 4 <=> S-Adenosyl-L-homocysteine + Precorrin 5 (R05181, EC 2.1.1.133). Catalysed by precorrin-4/cobalt-precorrin-4 C11-methyltransferase: cobM.
6) Precorrin 5 => Precorrin 6X. Reaction R05219. No gene is listed for this step.
7) Precorrin 6X => Precorrin 6Y. Precorrin 6Y + NADP+ <=> Precorrin 6X + NADPH + H+ (R05150, EC 1.3.1.54). Catalysed by precorrin-6A/cobalt-precorrin-6A reductase: TUM18999_08470.
8) Precorrin 6Y => Precorrin 8X. 2 S-Adenosyl-L-methionine + Precorrin 6Y <=> 2 S-Adenosyl-L-homocysteine + Precorrin 8X + CO2 (R05149, EC 2.1.1.132). Catalysed by precorrin-6B C5,15-methyltransferase / cobalt-precorrin-6B C5,C15-methyltransferase: cobL.
9) Precorrin 8X <=> Hydrogenobyrinate (R05177, EC 5.4.99.61). Catalysed by precorrin-8X/cobalt-precorrin-8 methylmutase: cobH.
10) Hydrogenobyrinate => Hydrogenobyrinate a,c diamide. Hydrogenobyrinate + 2 L-Glutamine + 2 ATP + 2 H2O <=> Hydrogenobyrinate a,c diamide + 2 Orthophosphate + 2 L-Glutamate + 2 ADP (R05224, EC 6.3.5.9). Catalysed by cobyrinic acid a,c-diamide synthase: cobB.
11) Hydrogenobyrinate a,c diamide => Cob(II)yrinate a,c diamide. Hydrogenobyrinate a,c diamide + Cobalt ion + ATP + H2O <=> Cob(II)yrinate a,c diamide + Orthophosphate + ADP + H+ (R05227, EC 6.6.1.2). Catalysed by cobaltochelatase CobN: cobN (TUM18999_08550).

## Further reactions
- Coproporphyrin III => Fe-coproporphyrin III. Fe-coproporphyrin III + 2 H+ <=> Coproporphyrin III + Fe2+ (R11329, EC 4.99.1.9). Catalysed by protoporphyrin/coproporphyrin ferrochelatase: hemH.
- Cob(I)yrinate a,c diamide => Adenosyl cobyrinate a,c diamide. Cob(I)yrinate a,c diamide + ATP <=> Adenosyl cobyrinate a,c diamide + Triphosphate (R05220, EC 2.5.1.17). Catalysed by cob(I)alamin adenosyltransferase: TUM18999_13540; cob(I)alamin adenosyltransferase: cobO.
- Uroporphyrinogen I => Coproporphyrinogen I. Uroporphyrinogen I <=> Coproporphyrinogen I + 4 CO2 (R04972, EC 4.1.1.37). Catalysed by uroporphyrinogen decarboxylase: hemE.
- Protoporphyrin => Magnesium protoporphyrin. ATP + Protoporphyrin + Magnesium cation + H2O <=> ADP + Orthophosphate + Magnesium protoporphyrin + 2 H+ (R03877, EC 6.6.1.1). Catalysed by magnesium chelatase subunit I: TUM18999_08530.
- 13(1)-Oxo-magnesium-protoporphyrin IX 13-monomethyl ester => Divinylprotochlorophyllide. 13(1)-Oxo-magnesium-protoporphyrin IX 13-monomethyl ester + S-Adenosyl-L-methionine <=> Divinylprotochlorophyllide + 5'-Deoxyadenosine + L-Methionine (R06270, EC 1.21.98.3). Catalysed by anaerobic magnesium-protoporphyrin IX monomethyl ester cyclase: bchE (TUM18999_20090).
- 13(1)-Hydroxy-magnesium-protoporphyrin IX 13-monomethyl ester => 13(1)-Oxo-magnesium-protoporphyrin IX 13-monomethyl ester. 13(1)-Hydroxy-magnesium-protoporphyrin IX 13-monomethyl ester + S-Adenosyl-L-methionine <=> 13(1)-Oxo-magnesium-protoporphyrin IX 13-monomethyl ester + 5'-Deoxyadenosine + L-Methionine (R06269, EC 1.21.98.3). Catalysed by anaerobic magnesium-protoporphyrin IX monomethyl ester cyclase: bchE.
- Magnesium protoporphyrin monomethyl ester => 13(1)-Hydroxy-magnesium-protoporphyrin IX 13-monomethyl ester. Magnesium protoporphyrin monomethyl ester + S-Adenosyl-L-methionine + H2O <=> 13(1)-Hydroxy-magnesium-protoporphyrin IX 13-monomethyl ester + 5'-Deoxyadenosine + L-Methionine (R06268, EC 1.21.98.3). Catalysed by anaerobic magnesium-protoporphyrin IX monomethyl ester cyclase: bchE.
- Fe2+ => Fe3+. Oxygen + 4 Fe2+ + 4 H+ <=> 4 Fe3+ + 2 H2O (R00078, EC 1.16.3.1). Catalysed by bacterioferritin: bfrB (TUM18999_48060), bfr (TUM18999_53670), TUM18999_54450.
- Heme => Heme O. Heme + H2O + trans,trans-Farnesyl diphosphate <=> Heme O + Diphosphate (R07411, EC 2.5.1.141). Catalysed by heme o synthase: cyoE1 (TUM18999_00650).
- Heme O => Heme A. Heme O + H2O + 2 Acceptor <=> Heme A + 2 Reduced acceptor (R07412, EC 1.17.99.9). Catalysed by heme a synthase: TUM18999_00640.
- Heme => Biliverdin-IX-delta + Fe2+. Heme + 3 Reduced acceptor + 3 Oxygen <=> Biliverdin-IX-delta + CO + Fe2+ + 3 Acceptor + 3 H2O (R11816, EC 1.14.99.58). Catalysed by heme oxygenase (biliverdin-IX-beta and delta-forming): hemO (TUM18999_00740); heme oxygenase (biliverdin-IX-beta and delta-forming): TUM18999_13640.
- Heme => Biliverdin-IX-beta + Fe2+. Heme + 3 Reduced acceptor + 3 Oxygen <=> Biliverdin-IX-beta + CO + Fe2+ + 3 Acceptor + 3 H2O (R11817, EC 1.14.99.58). Catalysed by heme oxygenase (biliverdin-IX-beta and delta-forming): hemO; heme oxygenase (biliverdin-IX-beta and delta-forming): TUM18999_13640.
- Cob(I)alamin => Cobamide coenzyme. ATP + Cob(I)alamin <=> Triphosphate + Cobamide coenzyme (R01492, EC 2.5.1.17). Catalysed by cob(I)alamin adenosyltransferase: TUM18999_13540; cob(I)alamin adenosyltransferase: cobO.
- Cobinamide => Adenosyl cobinamide. ATP + Cobinamide <=> Triphosphate + Adenosyl cobinamide (R07268, EC 2.5.1.17). Catalysed by cob(I)alamin adenosyltransferase: TUM18999_13540; cob(I)alamin adenosyltransferase: cobO.

Name of this pathway: Porphyrin metabolism - Pseudomonas tohonis
KEGG pathway ptw00860
Class: Metabolism > Metabolism of cofactors and vitamins

## Modules complete in this genome
- Heme biosynthesis, plants and bacteria, glutamate => heme (M00121)
- Cobalamin biosynthesis, cobyrinate a,c-diamide => cobalamin (M00122)
- Siroheme biosynthesis, glutamyl-tRNA => siroheme (M00846)
